Glyoxylate and dicarboxylate metabolism in Brachybacterium faecium DSM 4810
Subsystem of EMBL GEMs Brachybacterium faecium DSM 4810, a genome-scale metabolic model of Brachybacterium faecium DSM 4810. It holds 3 reactions and 3 genes.
The model file names no subsystems; reactions are grouped by the subsystem or pathway that their identifiers have in BiGG, VMH, KEGG or MetaCyc, so a group may be only a fragment of its pathway.

1. Glycolate oxidase (GLYCTO1), EC 1.1.3.15
   Glycolate + O2 -> Glyoxylate + Hydrogen peroxide  (cytosol)
   Genes: YP_003153937.1

2. Glyoxylate oxidase (GLXO1)
   Glyoxylate + H2O + Nicotinamide adenine dinucleotide -> 2 H+ + Nicotinamide adenine dinucleotide - reduced + Oxalate  (cytosol)
   Genes: YP_003156217.1

3. Glycine oxidase (GLYO1), EC 1.4.3.19, 1.4.3.3
   Glycine + H2O + O2 -> Glyoxylate + Hydrogen peroxide + Ammonium  (cytosol)
   Genes: YP_003156510.1

Genes: YP_003156217.1, YP_003153937.1, YP_003156510.1